Organism: Candidatus Methylomirabilis oxyfera, genome GCA_000091165.1 (Other_Bacteria); 3 of 3 orthologous groups of one pathway present.

- LipA, Lipoate synthase (COG0320; EC 2.8.1.8): DAMO_1599 (CBE68659.1, 312 aa)
- LipB, Lipoate-protein ligase B (COG0321; EC 2.3.1.181): DAMO_1594 (CBE68654.1, 243 aa)
- LplA, Lipoate-protein ligase A (COG0095; EC 6.3.1.20): DAMO_1193 (CBE68253.1, 264 aa)

Pathway or system: Lipoate biosynthesis.
